AGORA2 Klebsiella pneumoniae ERR2221115: Biotin metabolism
Organism: Klebsiella pneumoniae ERR2221115
7 reactions and 10 genes.
Reactions are grouped by the subsystem they have in other AGORA2 strains.

reaction | equation | compartment | EC | gene rule | PMID
AOXSr: 8-amino-7-oxononanoate synthase | L-alanine + H+ + Pimeloyl-CoA <=> 8-Amino-7-oxononanoate + CO2 + CoA | cytoplasm | 2.3.1.47 | ERR2221115.contigs.RAST.CDS.2569 | -
AMAOTr: adenosylmethionine-8-amino-7-oxononanoate transaminase | 8-Amino-7-oxononanoate + S-Adenosyl-L-methionine <=> S-Adenosyl-4-methylthio-2-oxobutanoate + 7,8-Diaminononanoate | cytoplasm | 2.6.1.62 | ERR2221115.contigs.RAST.CDS.2567 | -
DBTS: dethiobiotin synthase | ATP + CO2 + 7,8-Diaminononanoate => ADP + Dethiobiotin + 3 H+ + phosphate | cytoplasm | 6.3.3.3 | ERR2221115.contigs.RAST.CDS.255 or ERR2221115.contigs.RAST.CDS.2571 | -
BTS4: Biotin synthase | S-Adenosyl-L-methionine + Dethiobiotin + Sulfur => Biotin + 5-Deoxyadenosine + H+ + L-methionine | cytoplasm | 2.8.1.6 | ERR2221115.contigs.RAST.CDS.2568 | -
BSORx: Biotin sulfoxide reductase | d-biotin d-sulfoxide + H+ + NADH => Biotin + H2O + NAD+ | cytoplasm | 1.-.-.- | ERR2221115.contigs.RAST.CDS.1679 or ERR2221115.contigs.RAST.CDS.2792 | -
BSORy: Biotin sulfoxide reductase | d-biotin d-sulfoxide + H+ + NADPH => Biotin + H2O + NADP+ | cytoplasm | 1.-.-.- | ERR2221115.contigs.RAST.CDS.1679 or ERR2221115.contigs.RAST.CDS.2792 | -
BTNCLi: biotin-carboxyl-carrier-protein:carbon-dioxide ligase (ADP-forming) | Holocarboxylase (biotin covalent bound to Lys residue of apoC) + ATP + Bicarbonate => ADP + Carboxybiotin-carboxyl-carrier protein + H+ + phosphate | cytoplasm | - | ERR2221115.contigs.RAST.CDS.31 and ERR2221115.contigs.RAST.CDS.1385 and ERR2221115.contigs.RAST.CDS.1386 and unknown gene | -

Genes: ERR2221115.contigs.RAST.CDS.2567, ERR2221115.contigs.RAST.CDS.2569, ERR2221115.contigs.RAST.CDS.1679, ERR2221115.contigs.RAST.CDS.2792, ERR2221115.contigs.RAST.CDS.31, ERR2221115.contigs.RAST.CDS.1385, ERR2221115.contigs.RAST.CDS.1386, ERR2221115.contigs.RAST.CDS.2568, ERR2221115.contigs.RAST.CDS.255, ERR2221115.contigs.RAST.CDS.2571